5-phospho-alpha-D-ribose 1-diphosphate biosynthesis in Pseudonocardia oroxyli

Class: Metabolic intermediate biosynthesis. Proteins placed by automatic annotation (unreviewed entries).

Sub-pathway: 5-phospho-alpha-D-ribose 1-diphosphate from D-ribose 5-phosphate (route I)
Step 1 of 1: ribose-phosphate diphosphokinase (EC 2.7.6.1). Genes: prs (SAMN05216377_109219, A0A1G7S349)
  D-ribose 5-phosphate + ATP = 5-phospho-alpha-D-ribose 1-diphosphate + AMP + H(+) [RHEA:15609]
